Signaling by NOTCH

Organism: Danio rerio
Source: Reactome R-DRE-157118; GO: Notch signaling pathway (GO:0007219)

Inferred computationally, by protein orthology, from the curated human pathway; names of forms and residue numbers follow that pathway's proteins.

Part of: Signaling Pathways
Contains the pathways:
- Pre-NOTCH Expression and Processing
- Signaling by NOTCH2
- Signaling by NOTCH4
- Signaling by NOTCH1

Evidence (PubMed): 10889061, 10221902, 11112321, 14986688

Participating genes (sub-pathways included) (15): A0A0N4SUD2, A0A0R4IN59, akt3b, dla, dll4, dtx2, dtx4a, elf3, eys, itchb, jag1b, prkci, rps27a, uba52, ubc